# Trim68
Organism: Mus musculus (translated from human by orthology)
Evidence: text mining, prediction, high-throughput screens or automatic expansion of pathway diagrams; not curated as such by hand
Identifier: G3X9I6

Text-mined or predicted regulation:
- Ar (Androgen receptor) induces transcription of Trim68 [ExTRI; PMID 18451177]
- Transcription factors without a cited paper, each regulates transcription of Trim68: Ctcf, Ets1, Fos, Stat1 [PAZAR, DoRothEA confidence D]